Salmonella enterica subsp. enterica serovar Anatum str. USDA-ARS-USMARC-1677
============================================================

Carbohydrate-active enzymes of this genome, by CAZy family (locus or protein name [GenBank protein]).
Taxonomy ID: 1454588
Lineage: cellular organisms; Bacteria; Pseudomonadati; Pseudomonadota; Gammaproteobacteria; Enterobacterales; Enterobacteriaceae; Salmonella; Salmonella enterica; Salmonella enterica subsp. enterica; Salmonella enterica subsp. enterica serovar Anatum
Glycoside Hydrolases (GH) in 50 proteins; GlycosylTransferases (GT) in 46 proteins; Carbohydrate Esterases (CE) in 3 proteins; Carbohydrate-Binding Modules (CBM) in 12 proteins

GH1 (2): AW53_00520 [AMZ05350.1]; AW53_04115 [AMZ06024.1]
GH3 (2): AW53_13740 [AMZ07823.1]; AW53_08155 [AMZ06790.1]
GH4 (2): AW53_21555 [AMZ09281.1]; AW53_12885 [AMZ07666.1]
GH8 (1): AW53_01330 [AMZ09659.1]
GH13 (4): AW53_20825 [AMZ09143.1]; AW53_01095 (MalS) [AMZ05464.1]; AW53_09240 [AMZ06995.1]; AW53_11650 [AMZ07438.1]
GH18+CBM5 (1): AW53_19980 [AMZ08986.1]
GH19 (2): AW53_10040 (fragment) [AMZ07143.1]; AW53_13470 [AMZ07775.1]
GH19+CBM73 (1): AW53_18880 [AMZ08773.1]
GH23 (7): AW53_20160 [AMZ09022.1]; AW53_05000 [AMZ06196.1]; AW53_06190 [AMZ06415.1]; AW53_21970 [AMZ09364.1]; AW53_03805 (MltC) [AMZ05966.1]; AW53_09965 [AMZ07129.1]; AW53_10420 (EmtA) [AMZ07209.1]
GH23+CBM50+CBM50 (1): AW53_18745 (MltD) [AMZ08752.1]
GH24 (4): AW53_05730 [AMZ06332.1]; AW53_01390 (fragment) [AMZ05515.1]; AW53_09855 [AMZ07107.1]; AW53_14685 [AMZ07999.1]
GH31 (3): AW53_22930 [AMZ09539.1]; AW53_19860 [AMZ08963.1]; AW53_00675 [AMZ05380.1]
GH33 (1): AW53_13215 [AMZ07729.1]
GH37 (2): AW53_10435 (TreA) [AMZ07212.1]; AW53_01400 (TreF) [AMZ05517.1]
GH43 (1): AW53_19310 [AMZ08857.1]
GH73 (2): AW53_01105 [AMZ09658.1]; AW53_13880 (FlgJ) [AMZ07850.1]
GH77 (1): AW53_01810 (MalQ) [AMZ05595.1]
GH102 (1): AW53_04440 (MltA) [AMZ06085.1]
GH103 (1): AW53_05235 [AMZ06241.1]
GH104 (1): AW53_17105 [AMZ08445.1]
GH105 (1): AW53_09495 [AMZ07042.1]
GH108 (1): AW53_19990 [AMZ08988.1]
GH127 (1): AW53_01020 [AMZ05449.1]
GHnc (2): AW53_00390 [AMZ05324.1]; AW53_13790 [AMZ07832.1]
GT1 (1): AW53_05540 [AMZ06295.1]
GT2 (10): AW53_08415 [AMZ06841.1]; AW53_22035 [AMZ09377.1]; AW53_07550 [AMZ06675.1]; AW53_16200 [AMZ08278.1]; AW53_00880 [AMZ05421.1]; AW53_16180 [AMZ08274.1]; AW53_01320 (BcsA) [AMZ05503.1]; AW53_08435 [AMZ06845.1]; AW53_14035 [AMZ07880.1]; AW53_08540 [AMZ06865.1]
GT4 (8): AW53_08490 [AMZ06856.1]; AW53_08460 [AMZ06850.1]; AW53_00820 [AMZ05409.1]; AW53_16195 [AMZ08277.1]; AW53_08425 [AMZ06843.1]; AW53_08535 [AMZ06864.1]; AW53_00845 [AMZ05414.1]; AW53_00805 [AMZ05406.1]
GT5 (1): AW53_01735 (GlgA) [AMZ05581.1]
GT8 (3): AW53_00825 [AMZ05410.1]; AW53_00815 [AMZ05408.1]; AW53_00830 [AMZ05411.1]
GT9 (3): AW53_00860 [AMZ05417.1]; AW53_00855 [AMZ05416.1]; AW53_00800 [AMZ05405.1]
GT19 (1): AW53_18900 (LpxB) [AMZ08777.1]
GT20 (1): AW53_09410 [AMZ07025.1]
GT26 (1): AW53_23340 [AMZ09608.1]
GT28 (1): AW53_19415 (MurG) [AMZ08878.1]
GT30 (1): AW53_00795 [AMZ05404.1]
GT35 (2): AW53_01805 [AMZ05594.1]; AW53_01740 [AMZ05582.1]
GT51 (4): AW53_02750 (MtgA) [AMZ05771.1]; AW53_06370 [AMZ06450.1]; AW53_19095 (MrcB) [AMZ08816.1]; AW53_01910 (MrcA) [AMZ05614.1]
GT56 (1): AW53_23350 [AMZ09610.1]
GT73 (1): AW53_00840 [AMZ05413.1]
GT83 (1): AW53_07535 (ArnT) [AMZ06672.1]
GT119 (2): AW53_19420 [AMZ08879.1]; AW53_16620 [AMZ08350.1]
GT120 (1): AW53_23345 [AMZ09609.1]
GT121 (1): AW53_00850 [AMZ05415.1]
GTnc (2): AW53_14640 [AMZ07991.1]; AW53_16175 [AMZ08273.1]
CE8 (1): AW53_15860 [AMZ08222.1]
CE9 (1): AW53_16390 (NagA) [AMZ08314.1]
CE11 (1): AW53_19385 (LpxC) [AMZ08872.1]
CBM34+GH13 (1): AW53_18010 [AMZ08616.1]
CBM48+GH13 (4): AW53_11655 [AMZ07439.1]; AW53_01725 [AMZ05579.1]; AW53_01720 [AMZ05578.1]; AW53_11645 [AMZ07437.1]
CBM50 (4): AW53_04755 (NlpD) [AMZ06147.1]; AW53_04185 [AMZ09685.1]; AW53_05425 [AMZ06273.1]; AW53_09600 [AMZ07062.1]